Organism: Brassica rapa
Source: MapMan bin assignment (PLAZA 5.0)

Genes assigned to this bin (1):
- BraA06t23807Z

MapMan bin: RNA processing > pre-mRNA splicing > U12-type-intron-specific minor spliceosome > U11/U12 small nuclear ribonucleoprotein particle (snRNP) > protein factor (U11/U12-65K)
Identifier: 16.2.4.2.4
Parent bin: RNA processing > pre-mRNA splicing > U12-type-intron-specific minor spliceosome > U11/U12 small nuclear ribonucleoprotein particle (snRNP)
